Organism: Photobacterium indicum. Proteins placed by automatic annotation (unreviewed entries).

Member: D-alanine--D-alanine ligase (EC 6.3.2.4). Genes: ddl (C9J47_23440, A0A2T3L2N7), ddl (C9J47_05905, A0A2T3LFC6)
  2 D-alanine + ATP = D-alanyl-D-alanine + ADP + phosphate + H(+) [RHEA:11224]
Member: UDP-N-acetylmuramate dehydrogenase (EC 1.3.1.98). Genes: murB (C9J47_25245, A0A2T3L1Z8)
  UDP-N-acetyl-alpha-D-muramate + NADP(+) = UDP-N-acetyl-3-O-(1-carboxyvinyl)-alpha-D-glucosamine + NADPH + H(+) [RHEA:12248]
Member: glutamate racemase (EC 5.1.1.3). Genes: murI (C9J47_24815, A0A2T3L2A1)
  L-glutamate = D-glutamate [RHEA:12813]
Member: UDP-N-acetylmuramoyl-L-alanine--D-glutamate ligase (EC 6.3.2.9). Genes: murD (C9J47_21560, A0A2T3L3Q2)
  UDP-N-acetyl-alpha-D-muramoyl-L-alanine + D-glutamate + ATP = UDP-N-acetyl-alpha-D-muramoyl-L-alanyl-D-glutamate + ADP + phosphate + H(+) [RHEA:16429]
Member: UDP-N-acetylglucosamine 1-carboxyvinyltransferase (EC 2.5.1.7). Genes: murA (C9J47_21685, A0A2T3L3R1)
  phosphoenolpyruvate + UDP-N-acetyl-alpha-D-glucosamine = UDP-N-acetyl-3-O-(1-carboxyvinyl)-alpha-D-glucosamine + phosphate [RHEA:18681]
Member: UDP-N-acetylmuramate--L-alanine ligase (EC 6.3.2.8). Genes: murC (C9J47_21545, A0A2T3L3P9)
  UDP-N-acetyl-alpha-D-muramate + L-alanine + ATP = UDP-N-acetyl-alpha-D-muramoyl-L-alanine + ADP + phosphate + H(+) [RHEA:23372]
Member: UDP-N-acetylmuramoyl-L-alanyl-D-glutamate--2,6-diaminopimelate ligase (EC 6.3.2.13). Genes: murE (C9J47_21575, A0A2T3L3P5)
  UDP-N-acetyl-alpha-D-muramoyl-L-alanyl-D-glutamate + meso-2,6-diaminopimelate + ATP = UDP-N-acetyl-alpha-D-muramoyl-L-alanyl-gamma-D-glutamyl-meso-2,6-diaminopimelate + ADP + phosphate + H(+) [RHEA:23676]
Member: peptidoglycan glycosyltransferase (EC 2.4.99.28). Genes: mrcB (C9J47_21300, A0A2T3L3K2), ftsW (C9J47_21555, A0A2T3L3P8), mrcB (C9J47_18510, A0A2T3L5X5), C9J47_17050 (A0A2T3L6J9), mtgA (C9J47_14345, A0A2T3L8A2), mrdB (C9J47_14415, A0A2T3L8B8)
  [GlcNAc-(1->4)-Mur2Ac(oyl-L-Ala-gamma-D-Glu-L-Lys-D-Ala-D-Ala)](n)-di-trans,octa-cis-undecaprenyl diphosphate + beta-D-GlcNAc-(1->4)-Mur2Ac(oyl-L-Ala-gamma-D-Glu-L-Lys-D-Ala-D-Ala)-di-trans,octa-cis-undecaprenyl diphosphate = [GlcNAc-(1->4)-Mur2Ac(oyl-L-Ala-gamma-D-Glu-L-Lys-D-Ala-D-Ala)](n+1)-di-trans,octa-cis-undecaprenyl diphosphate + di-trans,octa-cis-undecaprenyl diphosphate + H(+) [RHEA:23708]
Member: UDP-N-acetylmuramoyl-tripeptide--D-alanyl-D-alanine ligase (EC 6.3.2.10). Genes: murF (C9J47_21570, A0A2T3L3R0)
  D-alanyl-D-alanine + UDP-N-acetyl-alpha-D-muramoyl-L-alanyl-gamma-D-glutamyl-meso-2,6-diaminopimelate + ATP = UDP-N-acetyl-alpha-D-muramoyl-L-alanyl-gamma-D-glutamyl-meso-2,6-diaminopimeloyl-D-alanyl-D-alanine + ADP + phosphate + H(+) [RHEA:28374]
Member: phospho-N-acetylmuramoyl-pentapeptide-transferase (EC 2.7.8.13). Genes: mraY (C9J47_21565, A0A2T3L3P4)
  UDP-N-acetyl-alpha-D-muramoyl-L-alanyl-gamma-D-glutamyl-meso-2,6-diaminopimeloyl-D-alanyl-D-alanine + di-trans,octa-cis-undecaprenyl phosphate = di-trans,octa-cis-undecaprenyl diphospho-N-acetyl-alpha-D-muramoyl-L-alanyl-D-glutamyl-meso-2,6-diaminopimeloyl-D-alanyl-D-alanine + UMP [RHEA:28386]
Member: undecaprenyldiphospho-muramoylpentapeptide beta-N-acetylglucosaminyltransferase (EC 2.4.1.227). Genes: murG (C9J47_21550, A0A2T3L3X4)
  di-trans,octa-cis-undecaprenyl diphospho-N-acetyl-alpha-D-muramoyl-L-alanyl-D-glutamyl-meso-2,6-diaminopimeloyl-D-alanyl-D-alanine + UDP-N-acetyl-alpha-D-glucosamine = di-trans,octa-cis-undecaprenyl diphospho-[N-acetyl-alpha-D-glucosaminyl-(1->4)]-N-acetyl-alpha-D-muramoyl-L-alanyl-D-glutamyl-meso-2,6-diaminopimeloyl-D-alanyl-D-alanine + UDP + H(+) [RHEA:31227]
Other members. Genes: C9J47_23285 (A0A2T3L2K1), ftsI (C9J47_21580, A0A2T3L3Q7), C9J47_20960 (A0A2T3L463), C9J47_21185 (A0A2T3L494), C9J47_20150 (A0A2T3L4L9), mviN (C9J47_19080, A0A2T3L512), C9J47_15815 (A0A2T3L7F5), C9J47_14425 (A0A2T3L8B1), mrdA (C9J47_14410, A0A2T3L8E4), C9J47_10740 (A0A2T3L8M3), mrdA (C9J47_01530, A0A2T3LD23)

Pathway: peptidoglycan biosynthesis (cell wall biogenesis) in Photobacterium indicum.
